Photosynthesis > photophosphorylation > photosystem II > LHC-II complex > component LHCb4
Brassica rapa, MapMan bin assignment (PLAZA 5.0)

Identifier: 1.1.1.1.2
Parent bin: Photosynthesis > photophosphorylation > photosystem II > LHC-II complex

Genes assigned to this bin (3):
- BraSC256t45933Z
- BraA05t19605Z
- BraA02t04683Z
